Organism: Catalinimonas alkaloidigena. Proteins placed by automatic annotation (unreviewed entries).

Sub-pathway: L-tryptophan from chorismate
Step 2 of 5: anthranilate phosphoribosyltransferase (EC 2.4.2.18). Genes: trpD (SAMN05421823_105139, A0A1G9IXQ9)
  N-(5-phospho-beta-D-ribosyl)anthranilate + diphosphate = 5-phospho-alpha-D-ribose 1-diphosphate + anthranilate [RHEA:11768]
Step 3 of 5: phosphoribosylanthranilate isomerase (EC 5.3.1.24). Genes: trpF (SAMN05421823_105137, A0A1G9IX28)
  N-(5-phospho-beta-D-ribosyl)anthranilate = 1-(2-carboxyphenylamino)-1-deoxy-D-ribulose 5-phosphate [RHEA:21540]
Step 4 of 5: indole-3-glycerol-phosphate synthase (EC 4.1.1.48). Genes: trpC (SAMN05421823_105138, A0A1G9IXK9)
  1-(2-carboxyphenylamino)-1-deoxy-D-ribulose 5-phosphate + H(+) = (1S,2R)-1-C-(indol-3-yl)glycerol 3-phosphate + CO2 + H2O [RHEA:23476]
Step 5 of 5: tryptophan synthase (EC 4.2.1.20). Genes: trpA (SAMN05421823_105135, A0A1G9IX65), trpB (SAMN05421823_105136, A0A1G9IXB3), trpB (SAMN05421823_109262, A0A1G9PQ69)
  (1S,2R)-1-C-(indol-3-yl)glycerol 3-phosphate + L-serine = D-glyceraldehyde 3-phosphate + L-tryptophan + H2O [RHEA:10532]

Not placed at a step:
Other members. Genes: SAMN05421823_10643 (A0A1G9K444)

Pathway: L-tryptophan biosynthesis (amino-acid biosynthesis) in Catalinimonas alkaloidigena.
